Organism: Roseospira goensis. Proteins placed by automatic annotation (unreviewed entries).

Sub-pathway: betaine aldehyde from choline (cytochrome c reductase route)
Step 1 of 1: choline dehydrogenase (EC 1.1.99.1). Genes: GGD88_002243 (A0A7W6S0L2)
  choline + A = betaine aldehyde + AH2 [RHEA:17433]

Not placed at a step:
Other members. Genes: betI (GGD88_002245, A0A7W6WLB0)

Pathway: betaine biosynthesis via choline pathway (amine and polyamine biosynthesis) in Roseospira goensis.
